Pathway: Phenylalanine metabolism - Aliiphycobium algicola
KEGG pathway aalc00360
Organism: Aliiphycobium algicola (Prokaryotes > Bacteria > Alphaproteobacteria > Aliiphycobium)
Derived from the reference map by orthology, which does not show that the pathway is active here.
Only part of this genome's gene assignments is listed here.
Class: Metabolism > Amino acid metabolism

[Reactions]
* Phenylacetyl-CoA => 2-(1,2-Epoxy-1,2-dihydrophenyl)acetyl-CoA. Phenylacetyl-CoA + Oxygen + NADPH + H+ <=> 2-(1,2-Epoxy-1,2-dihydrophenyl)acetyl-CoA + H2O + NADP+ (R09838, EC 1.14.13.149). Catalysed by ring-1,2-phenylacetyl-CoA epoxidase subunit PaaA: paaA (U5922_003605).
* Phenylpyruvate <=> L-Phenylalanine. L-Phenylalanine + 2-Oxoglutarate <=> Phenylpyruvate + L-Glutamate (R00694, EC 2.6.1.9). Catalysed by histidinol-phosphate aminotransferase: hisC (U5922_009230).
